Lipid IV(A) biosynthesis in Sphingobacterium nematocida

Class: Glycolipid biosynthesis. Proteins placed by automatic annotation (unreviewed entries).

Sub-pathway: lipid IV(A) from (3R)-3-hydroxytetradecanoyl-[acyl-carrier-protein] and UDP-N-acetyl-alpha-D-glucosamine
Step 2 of 6: UDP-3-O-acyl-N-acetylglucosamine deacetylase (EC 3.5.1.108); 3-hydroxyacyl-[acyl-carrier-protein] dehydratase (EC 4.2.1.59). Genes: fabZ (SAMN05660841_02744, A0A1T5ERN1)
  a UDP-3-O-[(3R)-3-hydroxyacyl]-N-acetyl-alpha-D-glucosamine + H2O = a UDP-3-O-[(3R)-3-hydroxyacyl]-alpha-D-glucosamine + acetate [RHEA:67816]
  a (3R)-hydroxyacyl-[ACP] = a (2E)-enoyl-[ACP] + H2O [RHEA:13097]
Step 6 of 6: tetraacyldisaccharide 4'-kinase (EC 2.7.1.130). Genes: lpxK (SAMN05660841_01983, A0A1T5DI61)
  a lipid A disaccharide + ATP = a lipid IVA + ADP + H(+) [RHEA:67840]
